Glycerol degradation via glycerol kinase pathway in Aquabacterium olei

Class: Polyol metabolism. Proteins placed by automatic annotation (unreviewed entries).

Sub-pathway: sn-glycerol 3-phosphate from glycerol
Step 1 of 1: glycerol kinase (EC 2.7.1.30). Genes: glpK (DEH84_18185, A0A2U8FYM6)
  glycerol + ATP = sn-glycerol 3-phosphate + ADP + H(+) [RHEA:21644]
